Arginine biosynthesis in Lacunisphaera limnophila IG16b

Genome GCF_001746835.1 (Verrucomicrobiota); 11 of 12 orthologous groups present.

- ArgA, N-acetylglutamate synthase (COG1246; EC 2.3.1.1): Verru16B_RS14265 (WP_083270370.1, 432 aa)
  L-glutamate + acetyl-CoA = N-acetyl-L-glutamate + CoA + H(+)
- ArgJ, Glutamate N-acetyltransferase (ornithine transacetylase) (COG1364; EC 2.3.1.1;EC 2.3.1.35): Verru16B_RS04220 (WP_069961118.1, 410 aa)
  L-glutamate + acetyl-CoA = N-acetyl-L-glutamate + CoA + H(+); N(2)-acetyl-L-ornithine + L-glutamate = N-acetyl-L-glutamate + L-ornithine
- ArgB, N-acetylglutamate kinase (COG0548; EC 2.7.2.8): Verru16B_RS04205 (WP_069961115.1, 293 aa), Verru16B_RS14265 (WP_083270370.1, 432 aa)
  N-acetyl-L-glutamate + ATP = N-acetyl-L-glutamyl 5-phosphate + ADP
- ArgC, N-acetyl-gamma-glutamylphosphate reductase (COG0002; EC 1.2.1.38): Verru16B_RS04225 (WP_069961119.1, 343 aa)
  N-acetyl-L-glutamate 5-semialdehyde + phosphate + NADP(+) = N-acetyl-L-glutamyl 5-phosphate + NADPH + H(+)
- ArgD, Acetylornithine aminotransferase (COG4992; EC 2.6.1.11;EC 2.6.1.17): Verru16B_RS04200 (WP_069961114.1, 405 aa)
  N(2)-acetyl-L-ornithine + 2-oxoglutarate = N-acetyl-L-glutamate 5-semialdehyde + L-glutamate; N-succinyl-(2S,6S)-2,6-diaminopimelate + 2-oxoglutarate = (S)-2-succinylamino-6-oxoheptanedioate + L-glutamate
- ArgE, Acetylornithine deacetylase (COG0624; EC 3.5.1.16): Verru16B_RS00470 (WP_069960450.1, 470 aa), Verru16B_RS01115 (WP_069960563.1, 392 aa), Verru16B_RS05320 (WP_069961316.1, 411 aa), Verru16B_RS06695 (WP_069961554.1, 423 aa), Verru16B_RS14555 (WP_069962959.1, 455 aa)
  N(2)-acetyl-L-ornithine + H2O = L-ornithine + acetate
- CarA, Carbamoylphosphate synthase small subunit (COG0505; EC 6.3.5.5): Verru16B_RS03665 (WP_069961016.1, 390 aa)
  hydrogencarbonate + L-glutamine + 2 ATP + H2O = carbamoyl phosphate + L-glutamate + 2 ADP + phosphate + 2 H(+)
- CarB, Carbamoylphosphate synthase large subunit (COG0458; EC 6.3.5.5): Verru16B_RS04100 (WP_069961097.1, 1079 aa)
  hydrogencarbonate + L-glutamine + 2 ATP + H2O = carbamoyl phosphate + L-glutamate + 2 ADP + phosphate + 2 H(+)
- ArgF, Ornithine carbamoyltransferase (COG0078; EC 2.1.3.3): Verru16B_RS04195 (WP_069961113.1, 311 aa)
  carbamoyl phosphate + L-ornithine = L-citrulline + phosphate + H(+)
- ArgG, Argininosuccinate synthase (COG0137; EC 6.3.4.5): Verru16B_RS04185 (WP_069961111.1, 408 aa)
  L-citrulline + L-aspartate + ATP = 2-(N(omega)-L-arginino)succinate + AMP + diphosphate + H(+)
- ArgH, Argininosuccinate lyase (COG0165; EC 4.3.2.1): Verru16B_RS13565 (WP_083270344.1, 466 aa)
  2-(N(omega)-L-arginino)succinate = fumarate + L-arginine
Not found in this genome: ArgD (COG0160)
